Organism: Aegilops tauschii
Source: MapMan bin assignment (PLAZA 5.0)

Genes assigned to this bin (1):
- AET4Gv20038700

MapMan bin: Cell cycle organisation > cytokinesis > preprophase microtubule organization > microtubule orientation-stabilizing factor (SABRE)
Identifier: 13.4.1.5
Parent bin: Cell cycle organisation > cytokinesis > preprophase microtubule organization
